Pectin degradation in Pedobacter heparinus DSM 2366

Class: Glycan metabolism. Proteins placed by automatic annotation (unreviewed entries).

Sub-pathway: 2-dehydro-3-deoxy-D-gluconate from pectin
Step 1 of 5: pectinesterase (EC 3.1.1.11). Genes: Phep_1149 (C6Y3T8), Phep_1157 (C6Y3U6)
  [(1->4)-alpha-D-galacturonosyl methyl ester](n) + n H2O = [(1->4)-alpha-D-galacturonosyl](n) + n methanol + n H(+) [RHEA:22380]
Step 4 of 5: 5-dehydro-4-deoxy-D-glucuronate isomerase (EC 5.3.1.17). Genes: kduI (Phep_2944, C6Y200)
  5-dehydro-4-deoxy-D-glucuronate = 3-deoxy-D-glycero-2,5-hexodiulosonate [RHEA:23896]
